inosine 5'-phosphate degradation

Organism: Pseudomonas fluorescens SBW25
Source: PFLU216595Cyc 22.5 (computationally predicted pathway/genome database)

Reactions in order:
1. IMP + H2O + NAD+ <=> XMP + NADH + H+ (EC 1.1.1.205; IMP-DEHYDROG-RXN)
   enzyme: IMP dehydrogenase, encoded by PFLU_RS24735, PFLU_RS02675
2. XMP + H2O => xanthosine + phosphate (EC 3.1.3.5; XMPXAN-RXN)
   enzyme: 5'-nucleotidase SurE, encoded by PFLU_RS06415
   enzyme: 5'-nucleotidase, encoded by PFLU_RS08400, PFLU_RS00230
3. xanthosine + phosphate => xanthine + α-D-ribose-1-phosphate (EC 2.4.2.1; XANTHOSINEPHOSPHORY-RXN)
   no enzyme is linked to this step in the database
4. xanthine + NAD+ + H2O => urate + NADH + H+ (EC 1.17.1.4; RXN0-901)
   enzyme: xanthine dehydrogenase molybdopterin binding subunit, encoded by xdhB (PFLU_RS22505)
   enzyme: xanthine dehydrogenase small subunit, encoded by xdhA (PFLU_RS22500)

Genes (7): PFLU_RS24735, PFLU_RS02675, PFLU_RS06415, PFLU_RS08400, PFLU_RS00230, xdhB, xdhA

Identifier: PWY-5695
Synonyms: IMP degradation; urate biosynthesis
Pathway class: Purine Nucleotide Degradation
Evidence: computational
